# Cytoskeleton > cytoskeleton-nucleoskeleton linking > SUN-WIP cytoskeleton-nucleoskeleton-linker complex

Organism: Galdieria sulphuraria
Source: MapMan bin assignment (Mercator4 X4, Ensembl Plants 39)

Cytoskeleton > cytoskeleton-nucleoskeleton linking > SUN-WIP cytoskeleton-nucleoskeleton-linker complex > Cter-SUN inner nuclear envelope component (1):
- Gasu_02250 (uncharacterized protein)

Identifier: 20.4.1
Parent bin: Cytoskeleton > cytoskeleton-nucleoskeleton linking
Child terms with annotated genes: Cytoskeleton > cytoskeleton-nucleoskeleton linking > SUN-WIP cytoskeleton-nucleoskeleton-linker complex > Cter-SUN inner nuclear envelope component (1)
